# RNA biosynthesis > transcriptional regulation > transcription factor (PHD)

Organism: Chlamydomonas reinhardtii
Source: MapMan bin assignment (PLAZA 5.0)

Genes assigned to this bin (1):
- CHLRE_03g148250v5 (uncharacterized protein)

Identifier: 15.5.29
Parent bin: RNA biosynthesis > transcriptional regulation
